MapMan bin: Solute transport > carrier-mediated transport > MFS superfamily > solute transporter (UNE2)
Species: Glycine max
Database: MapMan bin assignment (MapMan store resource 533)
Identifier: 24.2.2.17
Parent bin: Solute transport > carrier-mediated transport > MFS superfamily

Genes assigned to this bin (5):
LOC100787140, glyma.11g064100, LOC100783378, LOC100812646, LOC100787672
